Organism: Fragaria vesca
Source: MapMan bin assignment (PLAZA 5.0)

Genes assigned to this bin (5):
FvH4_2g27700, FvH4_6g05020, FvH4_2g24291, FvH4_5g29100, FvH4_6g05000

MapMan bin: Protein modification > phosphorylation > TKL protein kinase superfamily > protein kinase (RKF3)
Identifier: 18.4.1.23
Parent bin: Protein modification > phosphorylation > TKL protein kinase superfamily
